phaeogem Ectocarpus subulatus: arachidonate biosynthesis V (8-detaturase, mammals)
Organism: Ectocarpus subulatus
4 reactions and 14 genes.

1. RXN-16094
   malonyl-CoA + linoleoyl-CoA + H+ → (11Z,14Z)-3-oxoicosadienoyl-CoA + CO2 + CoA  (cytosol)
   Genes: (EsuBft249_5) or (EsuBft566_6) or (EsuBft63_20) or (EsuBft955_7) or (EsuBft124_8) or (EsuBft656_3) or (EsuBft955_6) or (EsuBft548_7)

2. RXN-16095
   (11Z,14Z)-3-oxoicosadienoyl-CoA + NADPH + H+ → (3R,11Z,14Z)-3-hydroxyicosadienoyl-CoA + NADP+  (cytosol)
   Genes: (EsuBft2049_2) or (EsuBft637_5)

3. RXN-16096
   (3R,11Z,14Z)-3-hydroxyicosadienoyl-CoA → (2E,11Z,14Z)-icosatrienoyl-CoA + H2O  (cytosol)
   Genes: (EsuBft335_11) or (EsuBft1297_16)

4. RXN-16097
   (2E,11Z,14Z)-icosatrienoyl-CoA + NADPH + H+ → (11Z,14Z)-icosadienoyl-CoA + NADP+  (cytosol)
   Genes: (EsuBft275_20) or (EsuBft307_11)

Genes: EsuBft249_5, EsuBft566_6, EsuBft63_20, EsuBft955_7, EsuBft124_8, EsuBft656_3, EsuBft955_6, EsuBft548_7, EsuBft2049_2, EsuBft637_5, EsuBft335_11, EsuBft1297_16, EsuBft275_20, EsuBft307_11